S-adenosyl-L-methionine biosynthesis in Usitatibacter rugosus

Class: Amino-acid biosynthesis. Proteins placed by automatic annotation (unreviewed entries).

Sub-pathway: S-adenosyl-L-methionine from L-methionine
Step 1 of 1: methionine adenosyltransferase (EC 2.5.1.6). Genes: metK (DSM104443_03577, A0A6M4GZ07)
  L-methionine + ATP + H2O = S-adenosyl-L-methionine + phosphate + diphosphate [RHEA:21080]
